PlantSEED subsystem: Reductants

Organism: Populus trichocarpa. PlantSEED functional roles with their genes and reactions; genes were assigned by protein similarity to curated Arabidopsis enzymes.

Glutathione reductase (EC 1.8.1.7)
  genes: Potri.015G037800
  NADP + 2 GSH <=> NADPH + H+ + Oxidized glutathione
Ferredoxin-NADP(+) reductase (EC 1.18.1.2)
  genes: Potri.001G371900, Potri.005G112900, Potri.007G057200
  NADP + H+ + 2 Reduced-ferredoxins <=> NADPH + 2 Oxidized-ferredoxins
Thioredoxin reductase (EC 1.8.1.9)
  genes: Potri.001G456800, Potri.006G049100, Potri.011G145100
  NADP + Red-Thioredoxin <=> NADPH + H+ + Ox-Thioredoxin

Class: Energy; Other

MetaCyc pathways covered: photosynthesis light reactions; glutathione-peroxide redox reactions; thioredoxin pathway